Pathway: Oxidative phosphorylation - Ferrigenium straubiae
KEGG pathway fst00190
Organism: Ferrigenium straubiae (Prokaryotes > Bacteria > Betaproteobacteria > Ferrigenium)
Genes are placed on KEGG's reference pathway by orthology. The organism may not use every step.
Only part of this genome's gene assignments is listed here.
Class: Metabolism > Energy metabolism

## Reactions
  Ubiquinone + NADH + H+ => Ubiquinol + NAD+. Ubiquinone + NADH + H+ + 4 H+ <=> Ubiquinol + NAD+ + 4 H+ (R11945, EC 7.1.1.2). Catalysed by NADH-quinone oxidoreductase subunit H: nuoH (ACRRNM_00270); NADH-quinone oxidoreductase subunit I: nuoI (ACRRNM_00275); NADH-quinone oxidoreductase subunit K: nuoK (ACRRNM_00285).

## Other genes on the map
  atpD (ACRRNM_09195): F-type H+/Na+-transporting ATPase subunit beta [K02112; EC 7.1.2.2, 7.2.2.1]

## Modules complete in this genome
  NADH:quinone oxidoreductase, prokaryotes (M00144)
  F-type ATPase, prokaryotes and chloroplasts (M00157)
